MapMan bin: Cellular respiration > oxidative phosphorylation > NADH dehydrogenase complex > module P (proton translocation)
Species: Cardamine hirsuta
Database: MapMan bin assignment (PLAZA 5.0)
Identifier: 2.4.1.3
Parent bin: Cellular respiration > oxidative phosphorylation > NADH dehydrogenase complex
Child terms with annotated genes: Cellular respiration > oxidative phosphorylation > NADH dehydrogenase complex > module P (proton translocation) > component ND3/NQO7 (1); Cellular respiration > oxidative phosphorylation > NADH dehydrogenase complex > module P (proton translocation) > component ND4L/NQO11 (1); Cellular respiration > oxidative phosphorylation > NADH dehydrogenase complex > module P (proton translocation) > component ND6/NQO10 (1)

Cellular respiration > oxidative phosphorylation > NADH dehydrogenase complex > module P (proton translocation) > component ND3/NQO7 (1):
- CARHR283250

Cellular respiration > oxidative phosphorylation > NADH dehydrogenase complex > module P (proton translocation) > component ND4L/NQO11 (1):
- CARHR283010

Cellular respiration > oxidative phosphorylation > NADH dehydrogenase complex > module P (proton translocation) > component ND6/NQO10 (1):
CARHR282730
